5-phospho-alpha-D-ribose 1-diphosphate biosynthesis in Henriciella barbarensis

Class: Metabolic intermediate biosynthesis. Proteins placed by automatic annotation (unreviewed entries).

Sub-pathway: 5-phospho-alpha-D-ribose 1-diphosphate from D-ribose 5-phosphate (route I)
Step 1 of 1: ribose-phosphate diphosphokinase (EC 2.7.6.1). Genes: prs (D1224_04110, A0A399R0P7)
  D-ribose 5-phosphate + ATP = 5-phospho-alpha-D-ribose 1-diphosphate + AMP + H(+) [RHEA:15609]
